Protein biosynthesis > organelle machinery > mitochondrial ribosome
Quercus lobata, MapMan bin assignment (PLAZA 5.0)

Identifier: 17.7.1
Parent bin: Protein biosynthesis > organelle machinery
Child terms with annotated genes: Protein biosynthesis > organelle machinery > mitochondrial ribosome > large ribosomal subunit proteome (46); Protein biosynthesis > organelle machinery > mitochondrial ribosome > small ribosomal subunit proteome (18); Protein biosynthesis > organelle machinery > mitochondrial ribosome > mitochondrial ribosome-associated proteins (3)

Protein biosynthesis > organelle machinery > mitochondrial ribosome > large ribosomal subunit proteome (46):
EMB3136, LOC115950139, LOC115953549, LOC115955730, LOC115957112, LOC115960349, LOC115962562, LOC115962819, LOC115963499, LOC115963774, LOC115965310, LOC115969205, LOC115972512, LOC115974411, LOC115974651, LOC115974949, LOC115976232, LOC115977066, LOC115977569, LOC115978748, LOC115979173, LOC115979319, LOC115979375, LOC115993879, LOC115994381,
LOC115994442, QL02p011400, QL02p022953, QL02p072441, QL03p067058, QL03p071250, QL05p055594, QL05p055692, QL05p071977, QL06p000079, QL06p001969, QL06p039532, QL06p046214, QL07p023375, QL08p042161, QL10p006794, QL10p013461, QL11p020935, QL11p021166, QL11p043888, RPL3P

Protein biosynthesis > organelle machinery > mitochondrial ribosome > small ribosomal subunit proteome (18):
GHS1 LOC115955702 LOC115960501 LOC115960502 LOC115967549 LOC115975745 LOC115976099 LOC115977176 LOC115980668 LOC115987186 LOC115989655 LOC115991620 LOC115992708 NFD3 QL08p064442 QL09p013331 QL10p005054 QL10p027581

Protein biosynthesis > organelle machinery > mitochondrial ribosome > mitochondrial ribosome-associated proteins (3):
- LOC115951355 (short integuments 2, mitochondrial-like)
- PNM1 (Pentatricopeptide repeat (PPR) superfamily protein)
- PPR336 (pentatricopeptide repeat 336)
